phaeogem Fistulifera solaris: very long chain fatty acid biosynthesis II
Organism: Fistulifera solaris
16 reactions and 25 genes.

reaction | equation | compartment | EC | gene rule | PMID
RXN-13294: elongation of very long chain fatty acids protein 4 | malonyl-CoA + stearoyl-CoA + H+ → 3-oxoicosanoyl-CoA + CO2 + CoA | cytosol | - | (FisN_20Hh154 and FisN_20Lh154) or (FisN_19Hh180 and FisN_19Lh180 and FisN_19Lh181 and FisN_19Hh181 and FisN_19Hh182 and FisN_19Lh182) or (FisN_9Lh050 and FisN_9Hh050) or (FisN_8Lh102 and FisN_8Hh102) or (FisN_9Hh354 and FisN_9Lh354) or (FisN_3Hu311) or (FisN_5Lh313 and FisN_5Hh313) or (FisN_5Lh313 and FisN_9Hh050 and FisN_9Lh050 and FisN_3Hu311 and FisN_5Hh313) or (FisN_5Lh313 and FisN_5Hh313 and FisN_3Hu311) | -
RXN-13298: 17beta-estradiol 17-dehydrogenase / very-long-chain 3-oxoacyl-CoA reductase | 3-oxoicosanoyl-CoA + NADPH + H+ → (3R)-3-hydroxy-arachidoyl-CoA + NADP+ | cytosol | - | (FisN_16Lh008 and FisN_16Hh008) or (FisN_12Hh227) or (FisN_12Lh227) | -
RXN-13302: very-long-chain (3R)-3-hydroxyacyl-CoA dehydratase | (3R)-3-hydroxy-arachidoyl-CoA → trans-arachido-2-enoyl-CoA + H2O | cytosol | - | FisN_5Lh369 and FisN_5Hh369 | -
RXN-13306: trans-arachidon-2-enoyl-CoA reductase | trans-arachido-2-enoyl-CoA + NADPH + H+ → arachidoyl-CoA + NADP+ | cytosol | - | FisN_10Lh098 and FisN_10Hh098 | -
RXN-13295: elongation of very long chain fatty acids protein 4 | malonyl-CoA + arachidoyl-CoA + H+ → 3-oxobehenoyl-CoA + CO2 + CoA | cytosol | - | (FisN_20Hh154 and FisN_20Lh154) or (FisN_9Lh050 and FisN_9Hh050) or (FisN_19Hh180 and FisN_19Lh180 and FisN_19Lh181 and FisN_19Hh181 and FisN_19Hh182 and FisN_19Lh182) or (FisN_9Hh354 and FisN_9Lh354) or (FisN_8Lh102 and FisN_8Hh102) or (FisN_5Lh313 and FisN_9Hh050 and FisN_9Lh050 and FisN_3Hu311 and FisN_5Hh313) or (FisN_5Lh313 and FisN_5Hh313 and FisN_3Hu311) or (FisN_3Hu311) or (FisN_5Lh313 and FisN_5Hh313) | -
RXN-13299: 17beta-estradiol 17-dehydrogenase / very-long-chain 3-oxoacyl-CoA reductase | 3-oxobehenoyl-CoA + NADPH + H+ → (3R)-3-hydroxybehenoyl-CoA + NADP+ | cytosol | - | (FisN_16Lh008 and FisN_16Hh008) or (FisN_12Hh227) or (FisN_12Lh227) | -
RXN-13303: very-long-chain (3R)-3-hydroxyacyl-CoA dehydratase | (3R)-3-hydroxybehenoyl-CoA → trans-docos-2-enoyl-CoA + H2O | cytosol | - | FisN_5Lh369 and FisN_5Hh369 | -
RXN-13307: trans-docosan-2-enoyl-CoA reductase | trans-docos-2-enoyl-CoA + NADPH + H+ → docosanoyl-CoA + NADP+ | cytosol | - | FisN_10Lh098 and FisN_10Hh098 | -
RXN-13297: elongation of very long chain fatty acids protein 4 | malonyl-CoA + docosanoyl-CoA + H+ → 3-oxolignoceroyl-CoA + CO2 + CoA | cytosol | - | (FisN_8Lh102 and FisN_8Hh102) or (FisN_19Hh180 and FisN_19Lh180 and FisN_19Lh181 and FisN_19Hh181 and FisN_19Hh182 and FisN_19Lh182) or (FisN_9Lh050 and FisN_9Hh050) or (FisN_9Hh354 and FisN_9Lh354) or (FisN_5Lh313 and FisN_5Hh313) or (FisN_3Hu311) or (FisN_20Hh154 and FisN_20Lh154) or (FisN_5Lh313 and FisN_9Hh050 and FisN_9Lh050 and FisN_3Hu311 and FisN_5Hh313) or (FisN_5Lh313 and FisN_5Hh313 and FisN_3Hu311) | -
RXN-13300: 17beta-estradiol 17-dehydrogenase / very-long-chain 3-oxoacyl-CoA reductase | 3-oxolignoceroyl-CoA + NADPH + H+ → (3R)-3-hydroxylignoceroyl-CoA + NADP+ | cytosol | - | (FisN_16Lh008 and FisN_16Hh008) or (FisN_12Hh227) or (FisN_12Lh227) | -
RXN-13304: very-long-chain (3R)-3-hydroxyacyl-CoA dehydratase | (3R)-3-hydroxylignoceroyl-CoA → H2O + trans-lignocer-2-enoyl-CoA | cytosol | - | FisN_5Lh369 and FisN_5Hh369 | -
RXN-13308: trans-lignocero-2-enoyl-CoA reductase | trans-lignocer-2-enoyl-CoA + NADPH + H+ → lignoceroyl-CoA + NADP+ | cytosol | - | FisN_10Lh098 and FisN_10Hh098 | -
RXN-13296: elongation of very long chain fatty acids protein 4 | malonyl-CoA + lignoceroyl-CoA + H+ → 3-oxocerotoyl-CoA + CO2 + CoA | cytosol | - | (FisN_8Lh102 and FisN_8Hh102) or (FisN_9Lh050 and FisN_9Hh050) or (FisN_19Hh180 and FisN_19Lh180 and FisN_19Lh181 and FisN_19Hh181 and FisN_19Hh182 and FisN_19Lh182) or (FisN_5Lh313 and FisN_9Hh050 and FisN_9Lh050 and FisN_3Hu311 and FisN_5Hh313) or (FisN_5Lh313 and FisN_5Hh313 and FisN_3Hu311) or (FisN_9Hh354 and FisN_9Lh354) or (FisN_20Hh154 and FisN_20Lh154) or (FisN_3Hu311) or (FisN_5Lh313 and FisN_5Hh313) | -
RXN-13301: 17beta-estradiol 17-dehydrogenase / very-long-chain 3-oxoacyl-CoA reductase | 3-oxocerotoyl-CoA + NADPH + H+ → (3R)-3-hydroxycerotoyl-CoA + NADP+ | cytosol | - | (FisN_16Lh008 and FisN_16Hh008) or (FisN_12Hh227) or (FisN_12Lh227) | -
RXN-13305: very-long-chain (3R)-3-hydroxyacyl-CoA dehydratase | (3R)-3-hydroxycerotoyl-CoA → trans-cerot-2-enoyl-CoA + H2O | cytosol | - | FisN_5Lh369 and FisN_5Hh369 | -
RXN-13309: trans-cerot-2-enoyl-CoA reductase | trans-cerot-2-enoyl-CoA + NADPH + H+ → cerotoyl-CoA + NADP+ | cytosol | - | FisN_10Lh098 and FisN_10Hh098 | -